Organism: Mycolicibacterium rhodesiae. Proteins placed by automatic annotation (unreviewed entries).

Sub-pathway: D-glyceraldehyde 3-phosphate and beta-D-fructose 6-phosphate from D-ribose 5-phosphate and D-xylulose 5-phosphate (non-oxidative stage)
Step 2 of 3: transaldolase (EC 2.2.1.2). Genes: tal (BST42_16260, A0A1X0ITU1)
  D-sedoheptulose 7-phosphate + D-glyceraldehyde 3-phosphate = D-erythrose 4-phosphate + beta-D-fructose 6-phosphate [RHEA:17053]

Sub-pathway: D-ribulose 5-phosphate from D-glucose 6-phosphate (oxidative stage)
Step 1 of 3: glucose-6-phosphate dehydrogenase (NADP(+)) (EC 1.1.1.49); glucose-6-phosphate dehydrogenase [NAD(P)(+)] (EC 1.1.1.363). Genes: zwf (BST42_26230, A0A1X0IKE1), zwf (BST42_16255, A0A1X0ITQ6)
  D-glucose 6-phosphate + NADP(+) = 6-phospho-D-glucono-1,5-lactone + NADPH + H(+) [RHEA:15841]
Step 2 of 3: 6-phosphogluconolactonase (EC 3.1.1.31). Genes: pgl (BST42_16245, A0A1X0ISX3)
  6-phospho-D-glucono-1,5-lactone + H2O = 6-phospho-D-gluconate + H(+) [RHEA:12556]
Step 3 of 3: phosphogluconate dehydrogenase (NADP(+)-dependent, decarboxylating) (EC 1.1.1.44). Genes: BST42_12850 (A0A1X0IV61)
  6-phospho-D-gluconate + NADP(+) = D-ribulose 5-phosphate + CO2 + NADPH [RHEA:10116]

Pathway: pentose phosphate pathway (carbohydrate degradation) in Mycolicibacterium rhodesiae.
